Chorismate biosynthesis in Marivirga tractuosa DSM 4126

Class: Metabolic intermediate biosynthesis. Proteins placed by automatic annotation (unreviewed entries).

Sub-pathway: chorismate from D-erythrose 4-phosphate and phosphoenolpyruvate
Step 3 of 7: 3-dehydroquinate dehydratase (EC 4.2.1.10). Genes: aroQ (Ftrac_0850, E4TT04)
  3-dehydroquinate = 3-dehydroshikimate + H2O [RHEA:21096]
Step 5 of 7: shikimate kinase (EC 2.7.1.71). Genes: aroK (Ftrac_3716, E4TQJ0)
  shikimate + ATP = 3-phosphoshikimate + ADP + H(+) [RHEA:13121]
Step 6 of 7: 3-phosphoshikimate 1-carboxyvinyltransferase (EC 2.5.1.19). Genes: Ftrac_1267 (E4TLD7)
  3-phosphoshikimate + phosphoenolpyruvate = 5-O-(1-carboxyvinyl)-3-phosphoshikimate + phosphate [RHEA:21256]
Step 7 of 7: chorismate synthase (EC 4.2.3.5). Genes: aroC (Ftrac_2969, E4TTE2)
  5-O-(1-carboxyvinyl)-3-phosphoshikimate = chorismate + phosphate [RHEA:21020]
